One subsystem of Path2Models BMID000000142025, a genome-scale metabolic model of Collimonas fungivorans (strain Ter331): 17 reactions and 31 genes.
The model assigns no subsystems; reactions are grouped by the KEGG pathway of their KEGG reaction, so a group may be only a fragment of its pathway. Arrows are two-way because the pipeline did not curate directions.

reaction | equation | compartment | EC | gene rule | PMID
alpha-D-Glucose 1-phosphate 1,6-phosphomutase | alpha-D-glucose 6-phosphate(2-) <-> alpha-D-glucose 1-phosphate(2-) | intracellular | 5.4.2.10, 5.4.2.2, 5.4.2.5, 5.4.2.6, 5.4.2.8 | CFU_0814 or CFU_1723 or CFU_2724 or MetaCyc_GJNH_1733_MONOMER | -
UTP:alpha-D-glucose-1-phosphate uridylyltransferase | H(+) + diphosphate(3-) + UDP-D-glucose(2-) <-> H(+) + UTP (3-) + alpha-D-glucose 1-phosphate(2-) | intracellular | 2.7.7.9 | CFU_1296 or CFU_1997 or MetaCyc_GJNH_1303_MONOMER or MetaCyc_GJNH_2010_MONOMER | -
UDP-glucose:alpha-D-galactose-1-phosphate uridylyltransferase | alpha-D-galactose 1-phosphate(2-) + UDP-D-glucose(2-) <-> alpha-D-glucose 1-phosphate(2-) + UDP-alpha-D-galactose | intracellular | 2.7.7.12 | MetaCyc_GJNH_632_MONOMER | -
UDP-glucose 4-epimerase | UDP-D-glucose(2-) <-> UDP-alpha-D-galactose | intracellular | 5.1.3.2 | CFU_0811 or CFU_0831 or MetaCyc_GJNH_231_MONOMER or MetaCyc_GJNH_817_MONOMER or MetaCyc_GJNH_837_MONOMER or MetaCyc_GJNH_1898_MONOMER or MetaCyc_GJNH_2480_MONOMER or MetaCyc_GJNH_2567_MONOMER | -
UDP-D-galactopyranose furanomutase | UDP-alpha-D-galactose <-> UDP-alpha-D-galactofuranose | intracellular | 5.4.99.9 | - | -
UTP:D-Tagatose 6-phosphate 1-phosphotransferase | 2 H(+) + D-tagatose 1,6-bisphosphate + UDP <-> UTP (3-) + D-tagatofuranose 6-phosphate(2-) | intracellular | 2.7.1.11 | CFU_2567 | -
ATP:D-tagatose-6-phosphate 1-phosphotransferase | H(+) + D-tagatose 1,6-bisphosphate + ADP <-> ATP + D-tagatofuranose 6-phosphate(2-) | intracellular | 2.7.1.11, 2.7.1.144, 2.7.1.145, 2.7.1.56 | CFU_2567 | -
CTP:D-Tagatose 6-phosphate 1-phosphotransferase | 2 H(+) + D-tagatose 1,6-bisphosphate + CDP <-> CTP(3-) + D-tagatofuranose 6-phosphate(2-) | intracellular | 2.7.1.11 | CFU_2567 | -
ITP:D-Tagatose 6-phosphate 1-phosphotransferase | 2 H(+) + D-tagatose 1,6-bisphosphate + IDP <-> ITP(3-) + D-tagatofuranose 6-phosphate(2-) | intracellular | 2.7.1.11 | CFU_2567 | -
ATP:alpha-D-glucose 6-phosphotransferase | H(+) + alpha-D-glucose 6-phosphate(2-) + ADP <-> ATP + alpha-D-glucose | intracellular | 2.7.1.1, 2.7.1.2 | CFU_1446 | -
alpha-D-Glucose 6-phosphate phosphohydrolase | H2O + alpha-D-glucose 6-phosphate(2-) <-> phosphate + alpha-D-glucose | intracellular | 3.1.3.9 | CFU_1446 | -
2-dehydro-3-deoxy-D-galactonate-6-phosphate D-glyceraldehyde-3-phosphate-lyase (pyruvate-forming) | pyruvate + D-glyceraldehyde 3-phosphate <-> 6-phosphonato-2-dehydro-3-deoxy-D-galactate(3-) | intracellular | 4.1.2.21 | CFU_3989 or MetaCyc_GJNH_4026_MONOMER | -
ATP:2-dehydro-3-deoxy-galactonokinase | H(+) + ADP + 6-phosphonato-2-dehydro-3-deoxy-D-galactate(3-) <-> 2-dehydro-3-deoxy-D-galactonate + ATP | intracellular | 2.7.1.58 | CFU_3988 or MetaCyc_GJNH_4025_MONOMER | -
D-Galactonate hydro-lyase | D-galactonate <-> 2-dehydro-3-deoxy-D-galactonate + H2O | intracellular | 4.2.1.6 | CFU_3990 or MetaCyc_GJNH_4027_MONOMER | -
sucrose glucohydrolase | sucrose + H2O <-> beta-D-fructofuranose + D-glucopyranose | intracellular | 3.2.1.10, 3.2.1.20, 3.2.1.26, 3.2.1.48 | CFU_0743 | -
N-acetyl-D-galactosamine 6-phosphate amidohydrolase | H2O + N-acetyl-D-galactosamine 6-phosphate <-> acetate + D-galactosamine 6-phosphate | intracellular | 3.5.1.25 | MetaCyc_GJNH_2628_MONOMER or MetaCyc_GJNH_3002_MONOMER or MetaCyc_GJNH_3003_MONOMER | -
Galactan galactohydrolase | H2O + galactan <-> galactan + D-galactopyranose | intracellular | 3.2.1.23 | CFU_0020 or CFU_0296 | -

Genes: CFU_0814, CFU_1723, CFU_2724, MetaCyc_GJNH_1733_MONOMER, CFU_1446, CFU_1296, CFU_1997, MetaCyc_GJNH_1303_MONOMER, MetaCyc_GJNH_2010_MONOMER, CFU_2567, CFU_3989, MetaCyc_GJNH_4026_MONOMER, CFU_0743, CFU_0811, CFU_0831, MetaCyc_GJNH_231_MONOMER, MetaCyc_GJNH_817_MONOMER, MetaCyc_GJNH_837_MONOMER, MetaCyc_GJNH_1898_MONOMER, MetaCyc_GJNH_2480_MONOMER, MetaCyc_GJNH_2567_MONOMER, CFU_3988, MetaCyc_GJNH_4025_MONOMER, CFU_3990, MetaCyc_GJNH_4027_MONOMER, CFU_0020, CFU_0296, MetaCyc_GJNH_2628_MONOMER, MetaCyc_GJNH_3002_MONOMER, MetaCyc_GJNH_3003_MONOMER, MetaCyc_GJNH_632_MONOMER

Subsystem: Galactose metabolism